Tyrosine metabolism - Streptomyces globosus
KEGG pathway sgz00350
Organism: Streptomyces globosus (Prokaryotes > Bacteria > Actinomycetota > Streptomyces)
Genes are placed on KEGG's reference pathway by orthology. The organism may not use every step.
Class: Metabolism > Amino acid metabolism

## Tyrosine degradation, tyrosine => homogentisate (module M00044, partly present)
Step 1: L-Tyrosine <=> 3-(4-Hydroxyphenyl)pyruvate. L-Tyrosine + 2-Oxoglutarate <=> 3-(4-Hydroxyphenyl)pyruvate + L-Glutamate (R00734, EC 2.6.1.1, 2.6.1.9). Catalysed by aspartate aminotransferase: C0216_02775; aspartate aminotransferase: C0216_19510; histidinol-phosphate aminotransferase: C0216_22550, C0216_23300, hisC (C0216_30255).
Step 2: 3-(4-Hydroxyphenyl)pyruvate => Homogentisate. 3-(4-Hydroxyphenyl)pyruvate + Oxygen <=> Homogentisate + CO2 (R02521, EC 1.13.11.27). Catalysed by 4-hydroxyphenylpyruvate dioxygenase: hppD (C0216_26660).
Step 3: Homogentisate => 4-Maleylacetoacetate. Homogentisate + Oxygen <=> 4-Maleylacetoacetate (R02519, EC 1.13.11.5). Catalysed by homogentisate 1,2-dioxygenase: C0216_21945.
Step 4: 4-Maleylacetoacetate => 4-Fumarylacetoacetate. Reaction R03181. No gene is listed for this step.
Step 5: 4-Fumarylacetoacetate => Acetoacetate + Fumarate. Acetoacetate + Fumarate <=> 4-Fumarylacetoacetate + H2O (R01364, EC 3.7.1.2). Catalysed by fumarylacetoacetase: fahA (C0216_02550).

## Further reactions
  L-Tyrosine => 3,4-Dihydroxy-L-phenylalanine. L-Tyrosine + Oxygen <=> 3,4-Dihydroxy-L-phenylalanine + H2O (R00731, EC 1.14.18.1). Catalysed by tyrosinase: C0216_13500, C0216_13560.
  5,6-Dihydroxyindole => Indole-5,6-quinone. 2 5,6-Dihydroxyindole + Oxygen <=> 2 Indole-5,6-quinone + 2 H2O (R04884, EC 1.14.18.1). Catalysed by tyrosinase: C0216_13500, C0216_13560.
  Maleylpyruvate <=> 3-Fumarylpyruvate (R03868, EC 5.2.1.4). Catalysed by maleylpyruvate isomerase: C0216_22845.
  L-Tyrosine => Dopaquinone. 3,4-Dihydroxy-L-phenylalanine + L-Tyrosine + Oxygen <=> Dopaquinone + 3,4-Dihydroxy-L-phenylalanine + H2O (R02078, EC 1.14.18.1). Catalysed by tyrosinase: C0216_13500, C0216_13560.
  Succinate semialdehyde => Succinate. Succinate semialdehyde + NAD+ + H2O <=> Succinate + NADH + H+ (R00713, EC 1.2.1.16). Catalysed by succinate-semialdehyde dehydrogenase / glutarate-semialdehyde dehydrogenase: gabD2 (C0216_03265), C0216_17680.
  Succinate semialdehyde => Succinate. Succinate semialdehyde + NADP+ + H2O <=> Succinate + NADPH + H+ (R00714, EC 1.2.1.16, 1.2.1.79). Catalysed by succinate-semialdehyde dehydrogenase / glutarate-semialdehyde dehydrogenase: gabD2, C0216_17680.
  3,4-Dihydroxyphenylethyleneglycol <=> 3,4-Dihydroxymandelaldehyde. 3,4-Dihydroxyphenylethyleneglycol + NAD+ <=> 3,4-Dihydroxymandelaldehyde + NADH + H+ (R04880, EC 1.1.1.1). Catalysed by S-(hydroxymethyl)glutathione dehydrogenase / alcohol dehydrogenase: C0216_21905, C0216_24505.

## Compounds on the reference map, across all species
Pyruvate; Succinate; L-Tyrosine; Fumarate; Phenol; Acetoacetate; Succinate semialdehyde; 3,4-Dihydroxy-L-phenylalanine; Tyramine; Hydroquinone; Homogentisate; L-Noradrenaline; 2,5-Dihydroxybenzoate; 4-Hydroxyphenylacetate; L-Adrenaline; 4-Coumarate; Dopaquinone; 4-Maleylacetoacetate; 3,5-Diiodo-L-tyrosine; 4-Fumarylacetoacetate; 3,4-Dihydroxyphenylacetate; 3-(4-Hydroxyphenyl)pyruvate; Maleic acid; L-Dopachrome; Thyroxine; Rosmarinate; Maleylpyruvate; N-Methyltyramine; Triiodothyronine; 3-Fumarylpyruvate; 3-Iodo-L-tyrosine; 2-Oxohept-3-enedioate; 4-Chlorophenylacetate; Dopamine; 4-Hydroxyphenylacetaldehyde; (R)-3-(4-Hydroxyphenyl)lactate; 3,4-Dihydroxyphenylacetaldehyde; 3-(3,4-Dihydroxyphenyl)pyruvate; 5-Carboxy-2-oxohept-3-enedioate; 5,6-Dihydroxyindole-2-carboxylate; 5-Carboxymethyl-2-hydroxymuconate; 3-Amino-3-(4-hydroxyphenyl)propanoate; 2-Hydroxy-5-carboxymethylmuconate semialdehyde; 4-(L-Alanin-3-yl)-2-hydroxy-cis,cis-muconate 6-semialdehyde; 5-(L-Alanin-3-yl)-2-hydroxy-cis,cis-muconate 6-semialdehyde; 4-Hydroxyphenylacetyl-CoA; 2-Hydroxy-3-(4-hydroxyphenyl)propenoate; 3,4-Dihydroxyphenylethyleneglycol; 3,4-Dihydroxymandelaldehyde; 5,6-Dihydroxyindole; Indole-5,6-quinone; 3,4-Dihydroxymandelate; 3-Methoxy-4-hydroxyphenylacetaldehyde; Homovanillate; 3-Methoxy-4-hydroxyphenylglycolaldehyde; 3-Methoxy-4-hydroxymandelate; Gentisate aldehyde; 3-Methoxytyramine; L-Metanephrine; L-Normetanephrine; 3-Hydroxyphenylacetate; 3-Methoxy-4-hydroxyphenylethyleneglycol; 4-Hydroxyphenylacetylglutamic acid; p-Hydroxyphenylacetylglycine; 2-Hydroxyhepta-2,4-dienedioate; 2-Carboxy-2,3-dihydro-5,6-dihydroxyindole; 4-Hydroxyphenylethanol; Salidroside; Stizolobate; Stizolobinate; Hordenine; 2,4-Dihydroxyhept-2-enedioate; 3,4-Dihydroxyphenylpropanoate; Cysteinyldopa; Phaeomelanin; Eumelanin; 5,6-Indolequinone-2-carboxylic acid; (R)-3-(3,4-Dihydroxyphenyl)lactate

## Related pathways
  Citrate cycle (TCA cycle); Phenylalanine metabolism; Phenylalanine, tyrosine and tryptophan biosynthesis; Pyruvate metabolism; Butanoate metabolism
